RNA biosynthesis > transcriptional regulation > MYB  transcription factor superfamily > transcription factor (MYB)
Salvia bowleyana, MapMan bin assignment (PLAZA 5.0)

Identifier: 15.5.2.1
Parent bin: RNA biosynthesis > transcriptional regulation > MYB  transcription factor superfamily

Genes assigned to this bin (117):
SalBow1G0910, SalBow1G3520, SalBow1G3555, SalBow1G4546, SalBow1G4845, SalBow1G4955, SalBow1G5310, SalBow1G6166, SalBow1G6188, SalBow1G6613, SalBow1G6975, SalBow1G7608, SalBow1G7808, SalBow1G7834, SalBow1G8056, SalBow1G8259, SalBow2G0325, SalBow2G0356, SalBow2G0575, SalBow2G0890, SalBow2G1171, SalBow2G1361, SalBow2G2022, SalBow2G2286, SalBow2G2376,
SalBow2G2383, SalBow3G0111, SalBow3G0835, SalBow3G1132, SalBow3G1477, SalBow3G1984, SalBow3G2206, SalBow3G2386, SalBow3G2626, SalBow3G2734, SalBow3G2786, SalBow3G3059, SalBow3G3148, SalBow3G3161, SalBow3G3561, SalBow3G3806, SalBow3G4370, SalBow4G0026, SalBow4G1273, SalBow4G1476, SalBow4G1497, SalBow4G1884, SalBow4G2178, SalBow4G2360, SalBow4G2469,
SalBow4G2807, SalBow4G2946, SalBow4G3160, SalBow5G0773, SalBow5G0871, SalBow5G1061, SalBow5G1575, SalBow5G1747, SalBow5G2342, SalBow5G2370, SalBow5G2733, SalBow5G2910, SalBow5G3031, SalBow5G3243, SalBow5G3500, SalBow5G3504, SalBow5G4412, SalBow5G4436, SalBow5G4456, SalBow5G5025, SalBow5G5400, SalBow6G0537, SalBow6G0554, SalBow6G0965, SalBow6G1405,
SalBow6G2197, SalBow6G2732, SalBow6G2867, SalBow6G2977, SalBow6G3040, SalBow6G3144, SalBow6G3343, SalBow6G4693, SalBow6G4900, SalBow6G5093, SalBow6G5948, SalBow6G5964, SalBow6G6456, SalBow6G6521, SalBow7G0646, SalBow7G1771, SalBow7G2295, SalBow7G2498, SalBow7G2510, SalBow7G2545, SalBow7G2645, SalBow7G2716, SalBow7G3262, SalBow7G3496, SalBow7G3818,
SalBow7G3964, SalBow7G4586, SalBow8G0616, SalBow8G1224, SalBow8G1384, SalBow8G1500, SalBow8G1508, SalBow8G1787, SalBow8G2785, SalBow8G2806, SalBow8G2808, SalBow8G2991, SalBow8G3485, SalBow8G3997, SalBow8G4662, SalBow8G4727, SalBow8G5387
